Starch biosynthesis in Fragaria vesca

Organism: Fragaria vesca. PlantSEED functional roles with their genes and reactions; genes were assigned by protein similarity to curated Arabidopsis enzymes.

Glucose-1-phosphate adenylyltransferase (EC 2.7.7.27)
  genes: mrna15178.1-v1.0-hybrid, mrna25195.1-v1.0-hybrid, mrna24265.1-v1.0-hybrid, mrna05910.1-v1.0-hybrid
  ATP + H+ + Glucose-1-phosphate <=> PPi + ADPglucose
Starch synthase, ADP-glucose transglucosylase (EC 2.4.1.21)
  genes: mrna12887.1-v1.0-hybrid, mrna04452.1-v1.0-hybrid, mrna19625.1-v1.0-hybrid, mrna29878.1-v1.0-hybrid, mrna30547.1-v1.0-hybrid, mrna18627.1-v1.0-hybrid, mrna01870.1-v1.0-hybrid
  ADP => ADPglucose
Phosphoglucomutase (EC 5.4.2.2)
  genes: mrna13359.1-v1.0-hybrid
  Glucose-1-phosphate <=> alpha-D-Glucose 6-phosphate
Glucose-6-phosphate isomerase (EC 5.3.1.9)
  genes: mrna12096.1-v1.0-hybrid, mrna15133.1-v1.0-hybrid
  beta-D-Glucose 6-phosphate <=> D-fructose-6-phosphate
  alpha-D-Glucose 6-phosphate <=> beta-D-Fructose 6-phosphate
1,4-alpha-glucan (starch) branching enzyme, GH-13-type (EC 2.4.1.18)
  genes: mrna03420.1-v1.0-hybrid, mrna30233.1-v1.0-hybrid, mrna08646.1-v1.0-hybrid, mrna08644.1-v1.0-hybrid
  1-4-alpha-D-Glucan <=> Starch

Class: Carbohydrates

MetaCyc pathways covered: starch biosynthesis